Galactose metabolism in Enterococcus malodoratus ATCC 43197
Subsystem of EMBL GEMs Enterococcus malodoratus ATCC 43197, a genome-scale metabolic model of Enterococcus malodoratus ATCC 43197. It holds 4 reactions and 6 genes.
The model file names no subsystems; reactions are grouped by the subsystem or pathway that their identifiers have in BiGG, VMH, KEGG or MetaCyc, so a group may be only a fragment of its pathway.

reaction | equation | compartment | EC | gene rule | PMID
6PGALSZ: 6-phospho-beta-galactosidase | H2O + Lactose-6-phosphate → D-Glucose + D-Galactose 6-phosphate | cytosol | - | WP_010740264.1 | -
GAL6PI: Galactose-6-phosphate isomerase | D-Galactose 6-phosphate ⇌ D-Tagatose 6-phosphate | cytosol | - | WP_010740268.1 and lacB | -
GALT: Galactose 1 phosphate uridylyltransferase | Alpha-D-Galactose 1-phosphate + H+ + UTP ⇌ Diphosphate + UDPgalactose | cytosol | 2.7.7.64 | WP_010740351.1 or PGP85_RS00695 | -
RAFGH: Raffinose galactohydrolase | H2O + Raffinose → D-Galactose + Sucrose | cytosol | 3.2.1.22 | WP_010741916.1 | -

Genes: WP_010740264.1, WP_010740268.1, lacB, WP_010740351.1, PGP85_RS00695, WP_010741916.1